A KEGG organism pathway
Organism: Dendroctonus ponderosae (mountain pine beetle) (Eukaryotes > Animals > Insects > Coleoptera)
Derived from the reference map by orthology, which does not show that the pathway is active here.

## Reaction sequence 1 (genes listed for only part of it)
1) (6Z,9Z,12Z,15Z,18Z,21Z)-Tetracosahexaenoyl-CoA => (2E,6Z,9Z,12Z,15Z,18Z,21Z)-Tetracosaheptaenoyl-CoA. Reaction R07934. No gene is listed for this step.
2) (2E,6Z,9Z,12Z,15Z,18Z,21Z)-Tetracosaheptaenoyl-CoA => (3R,6Z,9Z,12Z,15Z,18Z,21Z)-3-Hydroxytetracosahexaenoyl-CoA. (3R,6Z,9Z,12Z,15Z,18Z,21Z)-3-Hydroxytetracosahexaenoyl-CoA <=> (2E,6Z,9Z,12Z,15Z,18Z,21Z)-Tetracosaheptaenoyl-CoA + H2O (R07935, EC 4.2.1.119). Catalysed by (3R)-3-hydroxyacyl-CoA dehydrogenase / 3a,7a,12a-trihydroxy-5b-cholest-24-enoyl-CoA hydratase / enoyl-CoA hydratase 2: 109536257.
3) (3R,6Z,9Z,12Z,15Z,18Z,21Z)-3-Hydroxytetracosahexaenoyl-CoA => (6Z,9Z,12Z,15Z,18Z,21Z)-3-Oxotetracosahexaenoyl-CoA. (3R,6Z,9Z,12Z,15Z,18Z,21Z)-3-Hydroxytetracosahexaenoyl-CoA + NAD+ <=> (6Z,9Z,12Z,15Z,18Z,21Z)-3-Oxotetracosahexaenoyl-CoA + NADH + H+ (R07936, EC 1.1.1.-). Catalysed by (3R)-3-hydroxyacyl-CoA dehydrogenase / 3a,7a,12a-trihydroxy-5b-cholest-24-enoyl-CoA hydratase / enoyl-CoA hydratase 2: 109536257.
4) (6Z,9Z,12Z,15Z,18Z,21Z)-3-Oxotetracosahexaenoyl-CoA => (4Z,7Z,10Z,13Z,16Z,19Z)-Docosahexaenoyl-CoA. (4Z,7Z,10Z,13Z,16Z,19Z)-Docosahexaenoyl-CoA + Acetyl-CoA <=> CoA + (6Z,9Z,12Z,15Z,18Z,21Z)-3-Oxotetracosahexaenoyl-CoA (R07937, EC 2.3.1.176). Catalysed by sterol carrier protein 2: ScpX (109539789).
5) New starting compound: (6Z,9Z,12Z,15Z,18Z)-Tetracosapentaenoyl-CoA => (2E,6Z,9Z,12Z,15Z,18Z)-Tetracosahexaenoyl-CoA. Reaction R07950. No gene is listed for this step.
6) (2E,6Z,9Z,12Z,15Z,18Z)-Tetracosahexaenoyl-CoA => (3R,6Z,9Z,12Z,15Z,18Z)-3-Hydroxytetracosapentaenoyl-CoA. (3R,6Z,9Z,12Z,15Z,18Z)-3-Hydroxytetracosapentaenoyl-CoA <=> (2E,6Z,9Z,12Z,15Z,18Z)-Tetracosahexaenoyl-CoA + H2O (R07951, EC 4.2.1.119). Catalysed by (3R)-3-hydroxyacyl-CoA dehydrogenase / 3a,7a,12a-trihydroxy-5b-cholest-24-enoyl-CoA hydratase / enoyl-CoA hydratase 2: 109536257.
7) (3R,6Z,9Z,12Z,15Z,18Z)-3-Hydroxytetracosapentaenoyl-CoA => (6Z,9Z,12Z,15Z,18Z)-3-Oxotetracosapentaenoyl-CoA. (3R,6Z,9Z,12Z,15Z,18Z)-3-Hydroxytetracosapentaenoyl-CoA + NAD+ <=> (6Z,9Z,12Z,15Z,18Z)-3-Oxotetracosapentaenoyl-CoA + NADH + H+ (R07952, EC 1.1.1.-). Catalysed by (3R)-3-hydroxyacyl-CoA dehydrogenase / 3a,7a,12a-trihydroxy-5b-cholest-24-enoyl-CoA hydratase / enoyl-CoA hydratase 2: 109536257.
8) (6Z,9Z,12Z,15Z,18Z)-3-Oxotetracosapentaenoyl-CoA => (4Z,7Z,10Z,13Z,16Z)-Docosapentaenoyl-CoA. (4Z,7Z,10Z,13Z,16Z)-Docosapentaenoyl-CoA + Acetyl-CoA <=> CoA + (6Z,9Z,12Z,15Z,18Z)-3-Oxotetracosapentaenoyl-CoA (R07953, EC 2.3.1.176). Catalysed by sterol carrier protein 2: ScpX.

## Further reactions
Palmitoyl-CoA => 3-Oxostearoyl-CoA + CO2 + CoA. Malonyl-CoA + Palmitoyl-CoA <=> 3-Oxostearoyl-CoA + CoA + CO2 (R07758, EC 2.3.1.199). Catalysed by elongation of very long chain fatty acids protein 6: Baldspot (109537510).
3-Oxostearoyl-CoA + NADPH + H+ => NADP+ + 3-Hydroxyoctadecanoyl-CoA. 3-Oxostearoyl-CoA + NADPH + H+ <=> 3-Hydroxyoctadecanoyl-CoA + NADP+ (R07759, EC 1.1.1.330). Catalysed by 17beta-estradiol 17-dehydrogenase / very-long-chain 3-oxoacyl-CoA reductase: spidey (109538015).
3-Hydroxyoctadecanoyl-CoA => (2E)-Octadecenoyl-CoA. 3-Hydroxyoctadecanoyl-CoA <=> (2E)-Octadecenoyl-CoA + H2O (R07760, EC 4.2.1.134). Catalysed by very-long-chain (3R)-3-hydroxyacyl-CoA dehydratase: Hacd1 (109534755).
NADPH + H+ + (2E)-Octadecenoyl-CoA => Stearoyl-CoA. (2E)-Octadecenoyl-CoA + NADPH + H+ <=> Stearoyl-CoA + NADP+ (R07761, EC 1.3.1.93). Catalysed by very-long-chain enoyl-CoA reductase: Sc2 (109537890).
Stearoyl-CoA => Oleoyl-CoA. Stearoyl-CoA + 2 Ferrocytochrome b5 + Oxygen + 2 H+ <=> Oleoyl-CoA + 2 Ferricytochrome b5 + 2 H2O (R02222, EC 1.14.19.1). Catalysed by stearoyl-CoA desaturase (Delta-9 desaturase): Z9desB (109534207), 109535787, 109535794, 109537477, 109537633, 109539254, 109541547, 109541552, 109541553, 109545987.
Linoleoyl-CoA => gamma-Linolenoyl-CoA. Linoleoyl-CoA + 2 Ferrocytochrome b5 + Oxygen + 2 H+ <=> gamma-Linolenoyl-CoA + 2 Ferricytochrome b5 + 2 H2O (R03814, EC 1.14.19.3). Catalysed by acyl-CoA 6-desaturase (Delta-6 desaturase): 109544444.
(9Z,12Z,15Z)-Octadecatrienoyl-CoA => (6Z,9Z,12Z,15Z)-Octadecatetraenoyl-CoA. (9Z,12Z,15Z)-Octadecatrienoyl-CoA + 2 Ferrocytochrome b5 + Oxygen + 2 H+ <=> (6Z,9Z,12Z,15Z)-Octadecatetraenoyl-CoA + 2 Ferricytochrome b5 + 2 H2O (R07933, EC 1.14.19.3). Catalysed by acyl-CoA 6-desaturase (Delta-6 desaturase): 109544444.
Oleoyl-CoA => (6Z,9Z)-Octadecadienoyl-CoA. Oleoyl-CoA + 2 Ferrocytochrome b5 + Oxygen + 2 H+ <=> (6Z,9Z)-Octadecadienoyl-CoA + 2 Ferricytochrome b5 + 2 H2O (R12167, EC 1.14.19.3). Catalysed by acyl-CoA 6-desaturase (Delta-6 desaturase): 109544444.
(9Z,12Z,15Z,18Z,21Z)-Tetracosapentaenoyl-CoA => (6Z,9Z,12Z,15Z,18Z,21Z)-Tetracosahexaenoyl-CoA. (9Z,12Z,15Z,18Z,21Z)-Tetracosapentaenoyl-CoA + 2 Ferrocytochrome b5 + Oxygen + 2 H+ <=> (6Z,9Z,12Z,15Z,18Z,21Z)-Tetracosahexaenoyl-CoA + 2 Ferricytochrome b5 + 2 H2O (R11110, EC 1.14.19.3). Catalysed by acyl-CoA 6-desaturase (Delta-6 desaturase): 109544444.
(9Z,12Z,15Z,18Z)-Tetracosatetraenoyl-CoA => (6Z,9Z,12Z,15Z,18Z)-Tetracosapentaenoyl-CoA. (9Z,12Z,15Z,18Z)-Tetracosatetraenoyl-CoA + 2 Ferrocytochrome b5 + Oxygen + 2 H+ <=> (6Z,9Z,12Z,15Z,18Z)-Tetracosapentaenoyl-CoA + 2 Ferricytochrome b5 + 2 H2O (R11111, EC 1.14.19.3). Catalysed by acyl-CoA 6-desaturase (Delta-6 desaturase): 109544444.
Icosenoyl-CoA => (8Z,11Z)-Icosadienoyl-CoA. Icosenoyl-CoA + 2 Ferrocytochrome b5 + Oxygen + 2 H+ <=> (8Z,11Z)-Icosadienoyl-CoA + 2 Ferricytochrome b5 + 2 H2O (R12168, EC 1.14.19.3). Catalysed by acyl-CoA 6-desaturase (Delta-6 desaturase): 109544444.
(11Z,14Z,17Z)-Icosatrienoyl-CoA => (8Z,11Z,14Z,17Z)-Icosatetraenoyl-CoA. (11Z,14Z,17Z)-Icosatrienoyl-CoA + 2 Ferrocytochrome b5 + Oxygen + 2 H+ <=> (8Z,11Z,14Z,17Z)-Icosatetraenoyl-CoA + 2 Ferricytochrome b5 + 2 H2O (R12170, EC 1.14.19.3). Catalysed by acyl-CoA 6-desaturase (Delta-6 desaturase): 109544444.
(11Z,14Z)-Icosadienoyl-CoA => 8,11,14-Eicosatrienoyl-CoA. (11Z,14Z)-Icosadienoyl-CoA + 2 Ferrocytochrome b5 + Oxygen + 2 H+ <=> 8,11,14-Eicosatrienoyl-CoA + 2 Ferricytochrome b5 + 2 H2O (R12171, EC 1.14.19.3). Catalysed by acyl-CoA 6-desaturase (Delta-6 desaturase): 109544444.
Palmitoyl-CoA => Sapienoyl-CoA. Palmitoyl-CoA + 2 Ferrocytochrome b5 + Oxygen + 2 H+ <=> Sapienoyl-CoA + 2 Ferricytochrome b5 + 2 H2O (R12172, EC 1.14.19.3). Catalysed by acyl-CoA 6-desaturase (Delta-6 desaturase): 109544444.
Palmitoyl-CoA => Palmitoleoyl-CoA. Palmitoyl-CoA + 2 Ferrocytochrome b5 + Oxygen + 2 H+ <=> Palmitoleoyl-CoA + 2 Ferricytochrome b5 + 2 H2O (R12173, EC 1.14.19.1). Catalysed by stearoyl-CoA desaturase (Delta-9 desaturase): Z9desB, 109535787, 109535794, 109537477, 109537633, 109539254, 109541547, 109541552, 109541553, 109545987.

## Other genes on the map
109545586: elongation of very long chain fatty acids protein 1 [K10247; EC 2.3.1.199]
109540565: elongation of very long chain fatty acids protein 4 [K10249; EC 2.3.1.199]
109545552: elongation of very long chain fatty acids protein [K10249; EC 2.3.1.199]
109542083: elongation of very long chain fatty acids protein AAEL008004 [K10250; EC 2.3.1.199]
109543928: elongation of very long chain fatty acids protein 7 [K10250; EC 2.3.1.199]
109545546: elongation of very long chain fatty acids protein AAEL008004 [K10250; EC 2.3.1.199]
sit (109545595): elongation of very long chain fatty acids protein AAEL008004 [K10250; EC 2.3.1.199]
109546290: elongation of very long chain fatty acids protein [K10250; EC 2.3.1.199]
109546885: elongation of very long chain fatty acids protein AAEL008004 [K10250; EC 2.3.1.199]
ACOX1 (109532889): probable peroxisomal acyl-coenzyme
109539779: peroxisomal acyl-coenzyme
109540105: peroxisomal acyl-coenzyme

This pathway is Biosynthesis of unsaturated fatty acids - Dendroctonus ponderosae (mountain pine beetle).
KEGG pathway dpa01040
Class: Metabolism > Lipid metabolism

## Modules complete in this genome
Fatty acid elongation in endoplasmic reticulum (M00415)
